Organism: Coniosporium apollinis CBS 100218. Proteins placed by automatic annotation (unreviewed entries).

Other members. Genes: W97_06204 (R7YY20), W97_09046 (R7Z6Q0)

Pathway: glycerol degradation via glycerol kinase pathway (polyol metabolism) in Coniosporium apollinis CBS 100218.
